Pyruvate fermentation to lactate in Anatilimnocola aggregata

Class: Fermentation. Proteins placed by automatic annotation (unreviewed entries).

Sub-pathway: (S)-lactate from pyruvate
Step 1 of 1: L-lactate dehydrogenase (EC 1.1.1.27). Genes: ldh_1 (ETAA8_30760, A0A517YCM1)
  (S)-lactate + NAD(+) = pyruvate + NADH + H(+) [RHEA:23444]
